Organism: Solimonas fluminis. Proteins placed by automatic annotation (unreviewed entries).

Member: UDP-N-acetylglucosamine diphosphorylase (EC 2.7.7.23); glucosamine-1-phosphate N-acetyltransferase (EC 2.3.1.157). Genes: glmU (C3942_13260, A0A2S5TEP0)
  N-acetyl-alpha-D-glucosamine 1-phosphate + UTP + H(+) = UDP-N-acetyl-alpha-D-glucosamine + diphosphate [RHEA:13509]
  alpha-D-glucosamine 1-phosphate + acetyl-CoA = N-acetyl-alpha-D-glucosamine 1-phosphate + CoA + H(+) [RHEA:13725]
Member: UDP-3-O-(3-hydroxymyristoyl)glucosamine N-acyltransferase (EC 2.3.1.191). Genes: lpxD (C3942_19385, A0A2S5TBB2)
  a UDP-3-O-[(3R)-3-hydroxyacyl]-alpha-D-glucosamine + a (3R)-hydroxyacyl-[ACP] = a UDP-2-N,3-O-bis[(3R)-3-hydroxyacyl]-alpha-D-glucosamine + holo-[ACP] + H(+) [RHEA:53836]
Member: lipid-A-disaccharide synthase (EC 2.4.1.182). Genes: lpxB (C3942_19370, A0A2S5TBP3)
  a lipid X + a UDP-2-N,3-O-bis[(3R)-3-hydroxyacyl]-alpha-D-glucosamine = a lipid A disaccharide + UDP + H(+) [RHEA:67828]

Pathway: LPS lipid A biosynthesis (bacterial outer membrane biogenesis) in Solimonas fluminis.
